A pathway in Mus musculus.

Interactions (the order is not curated; it follows the arrows of the diagram):
1. Ptch2 leads to Smo
2. Smo leads to Smo (dashed line)
3. Smo leads to Arntl (Bmal1)
4. Smo leads to (Gli2, Gli1, Gli3) (dashed line)
5. Ptch1 leads to Smo
6. Grk2 leads to Smo
7. Sufu leads to (Gli2, Gli1, Gli3)
8. Sufu leads to Sufu (dashed line)
9. Sufu leads to Sap18
10. Sufu leads to (Gli1, Gli2, Gli3)
11. Kif7 leads to (Gli2, Gli1, Gli3) ([19549984,19666503,19592253] have shown that N terminus end of Kif7 interacts with Gli2 by immunoprecipitation and western blotting in Cos7 cells and in NIH 3T3 cells.)
12. Stk36 leads to (Gli2, Gli1, Gli3)
13. (Gli2, Gli1, Gli3) leads to (Gli1, Gli2, Gli3) (dashed line)
14. Stk36 leads to (Gli1, Gli2, Gli3)
15. Ihh -- Ihh
16. Dhh -- Dhh
17. Gli2 -- Gli2
18. Gli1 -- Gli1

Also drawn, without a connecting line: Sin3a

Genes and proteins (16): Grk2, Ihh, Gli2, Shh, Sap18, Smo, Stk36, Gli1, Dhh, Gli3, Sufu, Bmal1, Ptch2, Kif7, Ptch1, Sin3a

This is the pathway: Hedgehog signaling
Mus musculus pathway, WikiPathways WP47
This pathway was inferred from Homo sapiens pathway WP47.gpml (WP47_r141979) with a 100.0% conversion rate.
Classified as: Hedgehog signaling pathway

The Hedgehog family of proteins are signaling proteins that are crucial for a number of physiological processes including morphogenesis during development. In adult organisms, it is also involved in the regulation of theca cell development in growing follicles and in regulating the development and function of the somatic cells of the testis. Vertebrates are known to have 3 Hedgehog genes, which show different spatio-temporal expression patterns and perform specialized functions. These are - Desert hedgehog (Dhh), Indian hedgehog (Ihh), and Sonic hedgehog (Shh). The Patched (PTCH) proteins (Patched 1 and Patched 2 - PTCH1 and PTCH2) serve as receptors for the Hedgehog proteins. In the 'off' state, PTCH receptors inhibit the Smo protein by mechanism(s) which are still not understood completely. In this state, the Gli2/3 Zn-finger transcription factors are phosphorylated and processed in a proteasome-dependent manner to generate a transcriptionally repressor form. SUFU, a cytoplasmic protein, was also found to interact with all the three Gli proteins resulting in the repression of its transcriptional activity. In the 'Signaling cell', which is the cell which secretes the Hedgehog proteins, an active ligand is produced following processing of the precursor Hedgehog protein. This processing involves autocleavage by the catalytic domain and bi-lipidation (cholesterol moiety at C-terminus and palmitate at the N-terminus) of the Hedgehog protein. These active ligands travel to the 'responding cell' via interactions with glypicans and megalin. On the responding cell, the active ligand interacts with PATCHED 1 (PTCH1) and PATCHED 2 (PTCH2), which results in the activation and translocation of Smoothed (Smo) to the cilium(plasma membrane in Drosophila). Activation of Smo results in the inhibition of Gli proteolysis and the production of the transcriptional repressor form. This might also promote the formation of the transcription activator form of the protein. The G-protein coupled receptor kinase-2 enhances the association between β-arrestin 2 and Smo probably by phosphorylating Smo. The two proteins also mediates increased internalization of Smo in a clathrin- dependent process and increased Hedgehog signaling. Kif7, a Drosophila Costal2 (Cos2) homolog, is capable of interacting with the Gli proteins and is known to exert positive and negative effects on Hedgehog signaling. The Fused (Fu) homolog, which can form a complex with Kif7, Gli and and SuFu (similar to Drosophila Gli, Cos2, Su and SuFu) may also be involved in the regulation of this pathway.


Please access this pathway at NetSlim database.

If you use this pathway, please cite the following paper:
Kandasamy, K., Mohan, S. S., Raju, R., Keerthikumar, S., Kumar, G. S. S., Venugopal, A. K., Telikicherla, D., Navarro, J. D., Mathivanan, S., Pecquet, C., Gollapudi, S. K., Tattikota, S. G., Mohan, S., Padhukasahasram, H., Subbannayya, Y., Goel, R., Jacob, H. K. C., Zhong, J., Sekhar, R., Nanjappa, V., Balakrishnan, L., Subbaiah, R., Ramachandra, Y. L., Rahiman, B. A., Prasad, T. S. K., Lin, J., Houtman, J. C. D., Desiderio, S., Renauld, J., Constantinescu, S. N., Ohara, O., Hirano, T., Kubo, M., Singh, S., Khatri, P., Draghici, S., Bader, G. D., Sander, C., Leonard, W. J. and Pandey, A. (2010). NetPath: A public resource of curated signal transduction pathways.  Genome Biology . 11:R3.

Diagram labels: LEGEND; Protein; mRNA; Enzyme complex; Protein-protein interaction; Protein-protein dissociation; Leads to through unknown mechanism; Positive regulation of gene expression; Negative regulation of gene expression; Auto catalysis; Cilia; Acetylation; Deacetylation; Phosphorylation; Dephosphorylation; Endosomes; Sumoylation; Desumoylation; Ubiquitination; Deubiquitination; Methylation; Demethylation; Palmitoylation; Proteolytic cleavage; Inhibition; Transport; Induced catalysis; Translocation; Plasma membrane; Cytoplasm; Extracellular; Endosome; Endoplasmic reticulum; Golgi apparatus; Mitochondrion; Nucleus
References:
- Kandasamy K et al. (2010) NetPath: a public resource of curated signal transduction pathways. Genome Biol. PMID 20067622